Protein lipoylation via exogenous pathway in Buttiauxella warmboldiae

Class: Protein modification. Proteins placed by automatic annotation (unreviewed entries).

Sub-pathway: protein N(6)-(lipoyl)lysine from lipoate
Step 1 of 2: lipoate--protein ligase (EC 6.3.1.20). Genes: lplA (EHN07_08445, A0A3N5E8X8)
  L-lysyl-[lipoyl-carrier protein] + (R)-lipoate + ATP = N(6)-[(R)-lipoyl]-L-lysyl-[lipoyl-carrier protein] + AMP + diphosphate + H(+) [RHEA:49288]
